One subsystem of 1776385.3 (emmamglass/ProbioticsAndWomensHealth), a genome-scale metabolic model of Clostridium massiliodielmoense: 4 reactions and 4 genes.
The model file names no subsystems; reactions are grouped by the subsystem or pathway that their identifiers have in BiGG, VMH, KEGG or MetaCyc, so a group may be only a fragment of its pathway.
Identifiers like cno:NT01CX_0277 are KEGG genes, often of other species, which seem to stand in for this genome's matching genes.

1. Butanoyl-CoA:acetate CoA-transferase, EC 2.8.3.8
   Acetate + Butyryl-CoA ⇌ Butyrate + Acetyl-CoA  (cytosol)
   Genes: cno:NT01CX_0277 or cno:NT01CX_0278

2. Butanoyl-Coa:Phosphate Butanoyltransferase, EC 2.3.1.19
   Phosphate + Butyryl-CoA ⇌ Butanoylphosphate + CoA  (cytosol)
   Genes: ddf:DEFDS_1240

3. rxn02527, EC 1.1.1.-
   Butanal + NADH + H+ ⇌ n-Butanol + NAD  (cytosol)
   Genes: cbn:CbC4_0698

4. ENZRXN-201-RXN, EC 1.1.1.-
   NADPH + H+ + Butanal ⇌ NADP + n-Butanol  (cytosol)
   Genes: cbn:CbC4_0698

Subsystem: Butanoate metabolism